One subsystem of AGORA2 Stenotrophomonas maltophilia Ab55555, a genome-scale metabolic model of Stenotrophomonas maltophilia Ab55555, version 2.01: 3 reactions and 7 genes.

reaction | equation | compartment | EC | gene rule | PMID
3alpha,7alpha,24-trihydroxy-5beta-cholestanoyl-CoA oxidoreductase (NAD) | 25(S)-trihydroxycoprostanoyl-CoA + NAD+ ⇌ 3a,7a-Dihydroxy-5b-24-oxocholestanoyl-CoA + H+ + NADH | cytosol | - | WP_005409293.1 or A1OC_RS05755 or A1OC_RS12150 or WP_005410607.1 or A1OC_RS11345 | -
20Alpha-Hydroxycholesterol, Hydrogen-Donor:Oxygen Oxidoreductase (17-Alpha-Hydroxylating) | 20-hydroxycholesterol + H+ + NADPH + O2 → 17Alpha,20Alpha-Dihydroxycholesterol + H2O + NADP+ | cytosol | 1.14.99.9 | WP_003098932.1 | -
Steryl-Sulfatase | 3beta-hydroxyandrost-5-en-17-one 3-sulfate(1-) + H2O → 3beta-hydroxyandrost-5-en-17-one + H+ + sulfate | cytosol | 3.1.6.2 | A1OC_RS06445 | -

Subsystem: Steroid metabolism